A KEGG organism pathway
Organism: Ictidomys tridecemlineatus (thirteen-lined ground squirrel) (Eukaryotes > Animals > Mammals > Rodents)
The steps and any description are KEGG's general ones. This genome's genes are matched to them by orthology.

Reactions
cis-4-Hydroxy-D-proline => 1-Pyrroline-4-hydroxy-2-carboxylate. cis-4-Hydroxy-D-proline + Oxygen <=> 1-Pyrroline-4-hydroxy-2-carboxylate + Hydrogen peroxide (R04221, EC 1.4.3.3). Catalysed by D-amino-acid oxidase: Dao (101957967).
D-Ornithine => 5-Amino-2-oxopentanoic acid. D-Ornithine + H2O + Oxygen <=> 5-Amino-2-oxopentanoic acid + Ammonia + Hydrogen peroxide (R02457, EC 1.4.3.3). Catalysed by D-amino-acid oxidase: Dao.
D-Arginine => 5-Guanidino-2-oxopentanoate. D-Arginine + H2O + Oxygen <=> 5-Guanidino-2-oxopentanoate + Ammonia + Hydrogen peroxide (R02923, EC 1.4.3.3). Catalysed by D-amino-acid oxidase: Dao.
D-Aspartate => Oxaloacetate. D-Aspartate + H2O + Oxygen <=> Oxaloacetate + Ammonia + Hydrogen peroxide (R00359, EC 1.4.3.1). Catalysed by D-aspartate oxidase: Ddo (101963426).
D-Glutamine => D-Glutamate. D-Glutamine + H2O <=> D-Glutamate + Ammonia (R01579, EC 3.5.1.2). Catalysed by glutaminase: Gls2 (101962133), Gls (101978199).
D-Glutamate => 5-Oxo-D-proline. D-Glutamate <=> 5-Oxo-D-proline + H2O (R01583, EC 4.2.1.48). Catalysed by D-glutamate cyclase: Dglucy (101967644).
L-Serine <=> D-Serine (R00589, EC 5.1.1.18). Catalysed by serine racemase: Srr (101962003).
D-Proline => 1-Pyrroline-2-carboxylate. D-Proline + Oxygen <=> 1-Pyrroline-2-carboxylate + Hydrogen peroxide (R02894, EC 1.4.3.3). Catalysed by D-amino-acid oxidase: Dao.

The pathway described above: D-Amino acid metabolism - Ictidomys tridecemlineatus (thirteen-lined ground squirrel)
KEGG pathway iti00470
Class: Metabolism > Metabolism of other amino acids
